A KEGG organism pathway
Organism: Coprobacter secundus subsp. similis (Prokaryotes > Bacteria > Bacteroidota > Coprobacter)
Projected from a reference pathway through KEGG orthologs, so not all of it need apply to this organism.

Genes:
* Cop2CBH44_31510: DNA polymerase III subunit epsilon [K02342; EC 2.7.7.7]
* Cop2CBH44_14140: DNA polymerase III subunit epsilon [K02342; EC 2.7.7.7]
* Cop2CBH44_20610: DNA-directed DNA polymerase [K02337; EC 2.7.7.7]
* Cop2CBH44_26430: DNA polymerase III subunit gamma/tau [K02343; EC 2.7.7.7]
* Cop2CBH44_29180: DNA polymerase III subunit delta [K02341; EC 2.7.7.7]
* Cop2CBH44_05790: DNA polymerase III subunit delta [K02340; EC 2.7.7.7]
* Cop2CBH44_14150: DNA polymerase III subunit beta [K02338; EC 2.7.7.7]
* Cop2CBH44_28870: replicative DNA helicase [K02314; EC 5.6.2.3]
* dnaG (Cop2CBH44_04400): DNA primase [K02316; EC 2.7.7.101]
* Cop2CBH44_10990: single-stranded DNA-binding protein [K03111]
* Cop2CBH44_11020: single-stranded DNA-binding protein [K03111]
* Cop2CBH44_19820: single-stranded DNA-binding protein [K03111]
* Cop2CBH44_24220: ribonuclease H [K03469; EC 3.1.26.4]
* rnhB (Cop2CBH44_21120): ribonuclease HII [K03470; EC 3.1.26.4]
* Cop2CBH44_22280: DNA polymerase I [K02335; EC 2.7.7.7]
* ligA (Cop2CBH44_06840): DNA ligase [K01972; EC 6.5.1.2]

The pathway described above: DNA replication - Coprobacter secundus subsp. similis
KEGG pathway copr03030
Class: Genetic Information Processing > Replication and repair

A complex network of interacting proteins and enzymes is required for DNA replication. Generally, DNA replication follows a multistep enzymatic pathway. At the DNA replication fork, a DNA helicase (DnaB or MCM complex) precedes the DNA synthetic machinery and unwinds the duplex parental DNA in cooperation with the SSB or RPA. On the leading strand, replication occurs continuously in a 5 to 3 direction, whereas on the lagging strand, DNA replication occurs discontinuously by synthesis and joining of short Okazaki fragments. In prokaryotes, the leading strand replication apparatus consists of a DNA polymerase (pol III core), a sliding clamp (beta), and a clamp loader (gamma delta complex). The DNA primase (DnaG) is needed to form RNA primers. Normally, during replication of the lagging-strand DNA template, an RNA primer is removed either by an RNase H or by the 5 to 3 exonuclease activity of DNA pol I, and the DNA ligase joins the Okazaki fragments. In eukaryotes, three DNA polymerases (alpha, delta, and epsilon) have been identified. DNA primase forms a permanent complex with DNA polymerase alpha. PCNA and RFC function as a clamp and a clamp loader. FEN 1 and RNase H1 remove the RNA from the Okazaki fragments and DNA ligase I joins the DNA.
